# MAPK signaling pathway - fly - Vespula pensylvanica (western yellowjacket)
KEGG pathway vps04013
Organism: Vespula pensylvanica (western yellowjacket) (Eukaryotes > Animals > Insects > Hymenoptera)
Genes are placed on KEGG's reference pathway by orthology. The organism may not use every step.
Class: Environmental Information Processing > Signal transduction

The mitogen-activated protein kinase (MAPK) signaling cascades that are highly conserved from yeast to mammals use protein phosphorylation to convey signals intracellularly, and play a crucial role in mitosis, apoptosis, motility and metabolism. In fruit fly, three major classes of MAPK pathways have been distinguished with little or no redundancy, including extracellular signal-regulated kinase (ERK) / Rolled, c-Jun N-terminal kinase (JNK) / Bsk, and p38 kinase. Signals from growth factors or mitogens are dominantly transduced by the ERK pathway, whereas the JNK and p38 pathways are activated mostly by environmental stresses. The MAPK signaling cascades are typically linked to regulation of gene expression, because transcription factors are often the targets of regulatory phosphorylation events.

## Interactions and regulation (reference wiring, genes placed by orthology)
* Key: -> activation, -| inhibition, => induced expression, =| repressed expression, --- binding, -+- dissociation, ..> indirect effect, -/- lost interaction, ... state change.
* vn -> Egfr
* Egfr -> Shc; dos
* Shc -> Sos
* Sos -> Ras85D
* Ras85D -> Raf
* Raf --- 14-3-3zeta
* Raf phosphorylates Dsor1
* Dsor1 phosphorylates rl
* rl -| cic; gro/122627860 [GRO]/122633675 [GRO]; aop (phosphorylation)
* rl phosphorylates pnt
* pnt => 122630169 [PROX1]
* gro/122627860 [GRO]/122633675 [GRO] =| tll; 122630005 [HKB]
* cic =| tll; 122630005 [HKB]
* aop =| 122630169 [PROX1]; 122629360 [LZ]
* 122629360 [LZ] => 122630169 [PROX1]
* 122636710 [KEK1] -| Egfr
* vap -| Ras85D
* boss -| sev
* sev -> drk; dos; 122635689 [PTPN11]
* drk -> dos; Sos
* 122635689 [PTPN11] -> drk; dos
* RasGAP1 -| Ras85D
* mts dephosphorylates ksr and Raf
* ksr --- 14-3-3zeta
* msk -> rl
* emb -| aop
* 122632609 [SIAH1] --- ebi
* 122632609 [SIAH1] -> eff
* eff -| ttk (ubiquitination)
* ttk =| 122629360 [LZ]
* Src42A phosphorylates Dok
* Src64B phosphorylates Dok
* Btk29A phosphorylates Dok
* 122638201 [RREB1] -| the complex of 122633432 [JUN]/122633433 [JUN] + kay
* the complex of 122633432 [JUN]/122633433 [JUN] + kay => 122635513 [BMP4]; 122638076 [PFN]; 122631811 [DUSP10]
* 122631811 [DUSP10] -| bsk (dephosphorylation)
* bsk phosphorylates 122633432 [JUN]/122633433 [JUN]
* bsk -| aop (phosphorylation)
* aop =| 122635513 [BMP4]; 122638076 [PFN]; 122631811 [DUSP10]
* 122633432 [JUN]/122633433 [JUN] --- kay
* egr -> wgn
* wgn -> Traf6
* Traf6 --- 122634376 [MAP3K7]
* 122634376 [MAP3K7] phosphorylates 122629111 [MAP2K7] and Mkk4
* Mkk4 phosphorylates bsk
* 122629111 [MAP2K7] phosphorylates bsk
* Mtl/Rac1/122627316 [RAC1] -> msn; 122631252 [MAP3K9]
* msn phosphorylates 122631252 [MAP3K9] and 122634376 [MAP3K7]
* msn --- Traf6
* 122631252 [MAP3K9] phosphorylates 122629111 [MAP2K7]
* 122636220 [PPM1B] -| 122631252 [MAP3K9]; 122634376 [MAP3K7] (dephosphorylation)
* Cka --- bsk; 122629111 [MAP2K7]; 122633432 [JUN]/122633433 [JUN]; kay
* CYLD -> Traf6
* Tab2 --- Traf6; 122634376 [MAP3K7]
* Mekk1 phosphorylates lic
* lic phosphorylates 122626919 [P38]
* 122626919 [P38] phosphorylates Atf-2 and Mef2
* 122626919 [P38] => bi (indirect effect)
* Atf-2 => Duox/122632224 [DUOX]
* Mef2 => Sod2
* Ask1 phosphorylates lic
* 122634376 [MAP3K7] phosphorylates lic
* 122631252 [MAP3K9] phosphorylates lic
* 122635513 [BMP4] -> tkv
* tkv ..> 122626919 [P38]

## Genes
* Duox (122626888): dual oxidase isoform X1 [K13411; EC 1.6.3.1, 1.11.1.-]
* 122626919: mitogen-activated protein kinase p38b-like isoform X1 [K04441; EC 2.7.11.24]
* aos (122627257): protein giant-lens [K02104]
* 122627316: ras-like GTP-binding protein RhoL [K04392]
* Atf-2 (122627367): cyclic AMP-dependent transcription factor ATF-2 isoform X1 [K04450]
* vn (122627570): protein vein isoform X1 [K16690]
* ebi (122627766): F-box-like/WD repeat-containing protein TBL1XR1 isoform X1 [K04508]
* 122627860: protein groucho-like isoform X1 [K04497]
* msk (122627921): importin-7 isoform X1 [K20223]
* Traf6 (122628097): TNF receptor-associated factor 6 [K03175; EC 2.3.2.27]
* Sos (122628218): protein son of sevenless isoform X1 [K03099]
* Sod2 (122628593): superoxide dismutase [Mn], mitochondrial [K04564; EC 1.15.1.1]
* ave (122628902): sterile alpha motif domain-containing protein 10/12 [K28209]
* Src42A (122629019): tyrosine-protein kinase Src42A isoform X1 [K08892; EC 2.7.10.2]
* 122629111: dual specificity mitogen-activated protein kinase kinase 7-like isoform X1 [K04431; EC 2.7.12.2]
* emb (122629192): exportin-1 [K14290]
* 122629360: protein lozenge-like [K20214]
* Egfr (122629427): epidermal growth factor receptor isoform X1 [K04361; EC 2.7.10.1]
* ksr (122629706): kinase suppressor of Ras 2 isoform X1 [K18529; EC 2.7.11.1]
* Dsor1 (122629831): dual specificity mitogen-activated protein kinase kinase dSOR1 [K04368; EC 2.7.12.2]
* 122630005: zinc finger protein 184-like [K12379]
* 122630169: homeobox protein prospero-like isoform X1 [K20211]
* drk (122630222): growth factor receptor-bound protein 2 [K04364]
* ttk (122630548): protein tramtrack, alpha isoform isoform X1 [K09237]
* 14-3-3zeta (122631002): 14-3-3 protein zeta isoform X1 [K16197]
* tsl (122631165): torso-like protein [K12377]
* 122631252: mitogen-activated protein kinase kinase kinase 11-like isoform X1 [K04417; EC 2.7.11.25]
* Btk29A (122631263): tyrosine-protein kinase Btk29A isoform X1 [K07364; EC 2.7.10.2]
* eff (122631644): ubiquitin-conjugating enzyme E2-17 kDa [K06689; EC 2.3.2.23]
* tll (122631689): nuclear receptor subfamily 2 group E member 1 [K08545]
* 122631811: dual specificity protein phosphatase 10 isoform X1 [K20216; EC 3.1.3.16, 3.1.3.48]
* Mtl (122631983): ras-related C3 botulinum toxin substrate 1 [K04392]
* 122632224: dual oxidase-like [K13411; EC 1.6.3.1, 1.11.1.-]
* tkv (122632314): bone morphogenetic protein receptor type-1B isoform X1 [K13578; EC 2.7.11.30]
* gro (122632348): protein groucho-like isoform X1 [K04497]
* Tab2 (122632394): mitogen-activated protein kinase kinase kinase 7-interacting protein 3 homolog isoform X1 [K04404]
* boss (122632491): protein bride of sevenless isoform X1 [K04623]
* 122632609: E3 ubiquitin-protein ligase SIAH1-like isoform X1 [K04506; EC 2.3.2.27]
* wgn (122632633): uncharacterized protein LOC122632633 isoform X1 [K16679]
* Shc (122633077): SHC-transforming protein 1 isoform X1 [K06279]
* 122633247: reticulocyte-binding protein PFD0110w-like [K20227]
* CYLD (122633249): ubiquitin carboxyl-terminal hydrolase CYLD [K08601; EC 3.4.19.12]
* bsk (122633268): stress-activated protein kinase JNK isoform X1 [K04440; EC 2.7.11.24]
* Raf (122633361): raf homolog serine/threonine-protein kinase Raf [K04365; EC 2.7.11.1]
* Src64B (122633404): tyrosine-protein kinase Src64B isoform X1 [K05704; EC 2.7.10.2]
* 122633432: transcription factor AP-1-like [K04448]
* 122633433: transcription factor AP-1-like [K04448]
* mts (122633451): serine/threonine-protein phosphatase 2A catalytic subunit alpha isoform [K04382; EC 3.1.3.16]
* rl (122633651): mitogen-activated protein kinase 1 [K04371; EC 2.7.11.24]
* bi (122633656): optomotor-blind protein-like isoform X1 [K10176]
* 122633675: protein groucho-like isoform X1 [K04497]
* Mef2 (122634225): myocyte-specific enhancer factor 2 isoform X1 [K09260]
* aop (122634238): ets DNA-binding protein pokkuri isoform X1 [K03211]
* Rac1 (122634258): ras-related protein Rac1 [K04392]
* 122634376: mitogen-activated protein kinase kinase kinase 7-like isoform X1 [K04427; EC 2.7.11.25]
* pnt (122634633): ETS-like protein pointed isoform X1 [K02678]
* lic (122634690): dual specificity mitogen-activated protein kinase kinase 6 [K04432; EC 2.7.12.2]
* msn (122634877): serine/threonine-protein kinase mig-15 isoform X1 [K08840; EC 2.7.11.1]
* egr (122635011): uncharacterized protein DDB_G0271670-like [K16678]
* cic (122635050): protein capicua homolog isoform X1 [K20225]
* Cka (122635063): striatin-4 isoform X1 [K17608]
* kay (122635384): transcription factor kayak isoform X1 [K09031]
* Mekk1 (122635455): mitogen-activated protein kinase kinase kinase 4 [K04428; EC 2.7.11.25]
* 122635513: protein decapentaplegic-like isoform X1 [K04662]
* fs(1)N (122635645): uncharacterized protein LOC122635645 [K20228]
* 122635689: tyrosine-protein phosphatase corkscrew-like [K07293; EC 3.1.3.48]
* Mkk4 (122636118): dual specificity mitogen-activated protein kinase kinase 4 [K04430; EC 2.7.12.2]
* 122636220: protein phosphatase 1B isoform X1 [K04461; EC 3.1.3.16]
* RasGAP1 (122636554): ras GTPase-activating protein 3 isoform X1 [K12380]
* 122636710: leucine-rich repeat-containing protein 4B isoform X1 [K20230]
* dos (122637252): GRB2-associated-binding protein 2 isoform X1 [K20231]
* Dok (122637458): docking protein 3 [K20234]
* Ask1 (122637490): mitogen-activated protein kinase kinase kinase 15 isoform X1 [K04426; EC 2.7.11.25]
* vap (122637673): ras GTPase-activating protein 1 [K04352]
* sev (122637873): proto-oncogene tyrosine-protein kinase ROS isoform X1 [K05088; EC 2.7.10.1]
* 122638076: profilin [K05759]
* Ras85D (122638089): ras-like protein 1 [K07827]
* 122638201: ras-responsive element-binding protein 1-like isoform X1 [K20210]
